2-deoxy-D-ribose 1-phosphate degradation in Enterococcus canis

Class: Carbohydrate degradation. Proteins placed by automatic annotation (unreviewed entries).

Sub-pathway: D-glyceraldehyde 3-phosphate and acetaldehyde from 2-deoxy-alpha-D-ribose 1-phosphate
Step 2 of 2: deoxyribose-phosphate aldolase (EC 4.1.2.4). Genes: deoC (RU97_GL001368, A0A1L8RG58)
  2-deoxy-D-ribose 5-phosphate = D-glyceraldehyde 3-phosphate + acetaldehyde [RHEA:12821]
